FMN biosynthesis in Gelatoporia subvermispora B

Class: Cofactor biosynthesis. Proteins placed by automatic annotation (unreviewed entries).

Other members. Genes: CERSUDRAFT_80762 (M2R9L5)
